Organism: Sphingomonas ginsenosidivorax. Proteins placed by automatic annotation (unreviewed entries).

Sub-pathway: L-histidine from 5-phospho-alpha-D-ribose 1-diphosphate
Step 1 of 9: ATP phosphoribosyltransferase (EC 2.4.2.17). Genes: hisG (FSB78_14870, A0A5C6UJ56)
  1-(5-phospho-beta-D-ribosyl)-ATP + diphosphate = 5-phospho-alpha-D-ribose 1-diphosphate + ATP [RHEA:18473]
Step 2 of 9: phosphoribosyl-ATP diphosphatase (EC 3.6.1.31). Genes: hisE (FSB78_18185, A0A5C6U5I8), hisE (FSB78_00380, A0A5C6U972)
  1-(5-phospho-beta-D-ribosyl)-ATP + H2O = 1-(5-phospho-beta-D-ribosyl)-5'-AMP + diphosphate + H(+) [RHEA:22828]
Step 3 of 9: phosphoribosyl-AMP cyclohydrolase (EC 3.5.4.19); phosphoribosyl-ATP diphosphatase (EC 3.6.1.31). Genes: hisI (FSB78_07015, A0A5C6UDI6)
  1-(5-phospho-beta-D-ribosyl)-5'-AMP + H2O = 1-(5-phospho-beta-D-ribosyl)-5-[(5-phospho-beta-D-ribosylamino)methylideneamino]imidazole-4-carboxamide [RHEA:20049]
  1-(5-phospho-beta-D-ribosyl)-ATP + H2O = 1-(5-phospho-beta-D-ribosyl)-5'-AMP + diphosphate + H(+) [RHEA:22828]
Step 4 of 9: 1-(5-phosphoribosyl)-5-[(5-phosphoribosylamino)methylideneamino]imidazole-4-carboxamide isomerase (EC 5.3.1.16). Genes: hisA (FSB78_13205, A0A5C6UG91)
  1-(5-phospho-beta-D-ribosyl)-5-[(5-phospho-beta-D-ribosylamino)methylideneamino]imidazole-4-carboxamide = 5-[(5-phospho-1-deoxy-D-ribulos-1-ylimino)methylamino]-1-(5-phospho-beta-D-ribosyl)imidazole-4-carboxamide [RHEA:15469]
Step 5 of 9: imidazole glycerol-phosphate synthase (EC 4.3.2.10). Genes: hisF (FSB78_13210, A0A5C6UH89)
  5-[(5-phospho-1-deoxy-D-ribulos-1-ylimino)methylamino]-1-(5-phospho-beta-D-ribosyl)imidazole-4-carboxamide + L-glutamine = D-erythro-1-(imidazol-4-yl)glycerol 3-phosphate + 5-amino-1-(5-phospho-beta-D-ribosyl)imidazole-4-carboxamide + L-glutamate + H(+) [RHEA:24793]
Step 5 of 9: imidazole glycerol-phosphate synthase (EC 4.3.2.10); glutaminase (EC 3.5.1.2). Genes: hisH (FSB78_13200, A0A5C6UG93)
  5-[(5-phospho-1-deoxy-D-ribulos-1-ylimino)methylamino]-1-(5-phospho-beta-D-ribosyl)imidazole-4-carboxamide + L-glutamine = D-erythro-1-(imidazol-4-yl)glycerol 3-phosphate + 5-amino-1-(5-phospho-beta-D-ribosyl)imidazole-4-carboxamide + L-glutamate + H(+) [RHEA:24793]
  L-glutamine + H2O = L-glutamate + NH4(+) [RHEA:15889]
Step 6 of 9: imidazoleglycerol-phosphate dehydratase (EC 4.2.1.19). Genes: hisB (FSB78_13195, A0A5C6UHV5)
  D-erythro-1-(imidazol-4-yl)glycerol 3-phosphate = 3-(imidazol-4-yl)-2-oxopropyl phosphate + H2O [RHEA:11040]
Step 7 of 9: histidinol-phosphate transaminase (EC 2.6.1.9). Genes: hisC (FSB78_16320, A0A5C6UHR1)
  L-histidinol phosphate + 2-oxoglutarate = 3-(imidazol-4-yl)-2-oxopropyl phosphate + L-glutamate [RHEA:23744]
Step 9 of 9: histidinol dehydrogenase (EC 1.1.1.23). Genes: hisD (FSB78_14865, A0A5C6UI62)
  L-histidinol + 2 NAD(+) + H2O = L-histidine + 2 NADH + 3 H(+) [RHEA:20641]

Pathway: L-histidine biosynthesis (amino-acid biosynthesis) in Sphingomonas ginsenosidivorax.
